A KEGG organism pathway
Organism: Phyllostomus discolor (pale spear-nosed bat) (Eukaryotes > Animals > Mammals > Chiroptera)
Genes are placed on KEGG's reference pathway by orthology. The organism may not use every step.

Interactions and regulation (reference wiring, genes placed by orthology)
* PDGFRA activates PIK3CA group (PIK3CA, PIK3CD, PIK3CB, PIK3R3, PIK3R1, PIK3R2) and GRB2.
* GRB2 activates SOS2/SOS1.
* SOS2/SOS1 activates HRAS/KRAS/NRAS.
* HRAS/KRAS/NRAS activates RAF1.
* RAF1 activates MAP2K1/MAP2K2 by phosphorylation.
* MAP2K1/MAP2K2 activates MAPK3/MAPK1 by phosphorylation.
* MAPK3/MAPK1 activates ELK1 and SP1.
* PIK3CA group activates Phosphatidylinositol-3,4,5-trisphosphate.
* Phosphatidylinositol-3,4,5-trisphosphate activates AKT1/AKT2/AKT3.
* AKT1/AKT2/AKT3 activates IKBKG/CHUK/IKBKB by phosphorylation.
* AKT1/AKT2/AKT3 inhibits the complex of TSC2 + TSC1.
* The complex of TSC2 + TSC1 inhibits RHEB.
* RHEB activates MTOR.
* MTOR inhibits EIF4EBP1 by phosphorylation.
* MTOR activates RPS6KB2/RPS6KB1 by phosphorylation.
* IKBKG/CHUK/IKBKB indirectly activates NFKB1/RELA.
* EGFR activates GRB2.
* EGFR indirectly activates PIK3CA group.
* TNF activates TNFRSF1A.
* TNFRSF1A activates the complex of RIPK1 + TRADD + TRAF5 + TRAF2.
* The complex of RIPK1 + TRADD + TRAF5 + TRAF2 activates CHUK/IKBKB/IKBKG.
* CHUK/IKBKB/IKBKG phosphorylates NFKBIA.
* NFKBIA dissociates from NFKB1/RELA.
* NFKB1/RELA induces expression of 114503562 [CCL2], CCL5, CXCL8/118499766 [IL8] and IL6.
* The complex of ITGAV + ITGB3 activates SRC.
* SRC activates RAC1/RAC2/RAC3.
* RAC1/RAC2/RAC3 inhibits RHOA/114502952 [RHOA].
* CGAS activates Cyclic GMP-AMP.
* Cyclic GMP-AMP activates STING1.
* STING1 activates TBK1.
* TBK1 activates IRF3 by phosphorylation.
* IRF3 induces expression of 114490401 [IFNA] group (114490401 [IFNA], 114490854 [IFNA], 114502765 [IFNA], 114502773 [IFNA], 114503306 [IFNA]) and IFNB1.
* IL1B activates IL1R1.
* IL1R1 indirectly activates CHUK/IKBKB/IKBKG.
* GNB1 group (GNB1, GNB2, GNB3, GNB4, GNB5, GNG2, GNG3, GNG4, GNG5, GNG7, GNG8, GNG10, GNG11, GNG12, GNG14, GNG13, GNGT1, GNGT2, 114491310 [GNG5], 114503330 [GNG5], 114503354 [GNG5], 114509205 [GNG5], 118501090 [GNG10]) activates PIK3CA group.
* AKT1/AKT2/AKT3 activates CHUK/IKBKB/IKBKG by phosphorylation.
* GNAQ/GNA11 activates PLCB2 group (PLCB2, PLCB3, PLCB1, PLCB4).
* PLCB2 group activates D-myo-Inositol 1,4,5-trisphosphate and Diacylglycerol.
* D-myo-Inositol 1,4,5-trisphosphate activates ITPR1/ITPR2/ITPR3.
* Calcium cation activates CALM1 group (CALM1, CALML4, CALML6, CALM2, CALM3, 114492868 [CALM], 114493421 [CALM], 114497344 [CALM], 114501791 [CALM], 114511912 [CALM], 114513363 [CALM]).
* CALM1 group binds PPP3CA group (PPP3CA, PPP3CB, PPP3CC, PPP3R1, PPP3R2).
* PPP3CA group activates NFATC1 group (NFATC1, NFATC2, NFATC3, NFATC4) by dephosphorylation.
* NFATC1 group induces expression of CXCL8/118499766 [IL8] and PTGS2.
* PTGS2 indirectly activates Prostaglandin E2.
* Prostaglandin E2 activates PTGER2/PTGER3/PTGER4.
* PTGER2/PTGER3/PTGER4 activates 114506244 [GNAS]/114507035 [GNAS], GNAI3 group (GNAI3, GNAI2, GNAI1, GNAO1) and GNB1 group.
* PIK3CA group indirectly activates AKT1/AKT2/AKT3.
* AKT1/AKT2/AKT3 inhibits GSK3B.
* GSK3B inhibits CTNNB1.
* CTNNB1 induces expression of CCND1 and MYC.
* GNAI3 group inhibits ADCY2 group (ADCY2, ADCY3, ADCY4, ADCY5, ADCY6, ADCY7, ADCY8, ADCY9, 114490247 [ADCY1], 114503776 [ADCY9]).
* ADCY2 group indirectly activates PRKACB/PRKACA.
* PRKACB/PRKACA indirectly activates CTNNB1.
* 114506244 [GNAS]/114507035 [GNAS] activates ADCY2 group.
* GNA12/GNA13 activates ARHGEF1 group (ARHGEF1, ARHGEF11, ARHGEF12, AKAP13).
* ARHGEF1 group activates RHOA/114502952 [RHOA].
* RHOA/114502952 [RHOA] activates ROCK1/ROCK2.
* ROCK1/ROCK2 activates CTNNB1.
* IL6 activates IL6R.
* IL6R activates JAK1.
* JAK1 activates STAT3.
* STAT3 induces expression of CCND1, PTGS2 and VEGFA.
* GNB1 group activates PLCB2 group.
* GNB1 group indirectly activates RHOA/114502952 [RHOA].
* RHOA/114502952 [RHOA] indirectly activates MAP2K6.
* MAP2K6 activates MAPK14 group (MAPK14, MAPK13, MAPK12, MAPK11).
* MAPK14 group indirectly activates CREB1 group (CREB1, ATF2, ATF4, CREB3L4, CREB3L1, CREB3L3, CREB3L2, CREB3, CREB5, ATF6B).
* CXCL12 activates CXCR4.
* CXCR4 activates GNB1 group.
* PRKACB/PRKACA activates CREB1 group.
* Calcium cation activates PRKCA/PRKCB/PRKCG.
* PRKCA/PRKCB/PRKCG indirectly activates PTK2B.
* PTK2B activates the complex of PTK2 + CRK/CRKL + BCAR1 + PXN.
* IL10RA/IL10RB activates JAK1.
* The complex of TAP1/TAP2 + TAPBP binds the complex of PDIA3 + CALR.
* The complex of PDIA3 + CALR binds 114489982 [MHC1] group (114489982 [MHC1], 114490215 [MHC1], 114493833 [MHC1], 114493857 [MHC1], 114493871 [MHC1], 114493931 [MHC1], 114493932 [MHC1], 114494996 [MHC1], 114509744 [MHC1], 114510722 [MHC1], 114510724 [MHC1], 114510729 [MHC1], 114510738 [MHC1], 114510739 [MHC1], 114510746 [MHC1], 114510749 [MHC1], 114510755 [MHC1], 114510758 [MHC1], 114510761 [MHC1], 114510764 [MHC1], 114510766 [MHC1], 114510783 [MHC1], 114510788 [MHC1], 114510832 [MHC1], 114510833 [MHC1], 114510835 [MHC1], 114510837 [MHC1], 114510838 [MHC1], 114510840 [MHC1], 114510842 [MHC1], 114510843 [MHC1], 114510844 [MHC1], 114510850 [MHC1], 114510923 [MHC1], 114510968 [MHC1]).
* 114489982 [MHC1] group binds B2M.
* MDM2 inhibits TP53.
* TP53 induces expression of CDKN1A.
* CDKN1A inhibits the complex of CDK4/CDK6 + CCND1.
* The complex of CDK4/CDK6 + CCND1 phosphorylates RB1.
* RB1 dissociates from E2F1/E2F2/E2F3.
* CCL5 activates CCR3 group (CCR3, 114501910 [CCR1], 114501929 [CCR1], 114501604 [CCR5]).
* TNFRSF1A binds TRADD.
* TRADD activates FADD.
* FADD activates CASP8.
* CASP8 activates BID and CASP3.
* BID activates BAX and BAK1.
* BAK1 activates 114499664 [CYC] group (114499664 [CYC], 114506519 [CYC], 114506811 [CYC], 114508100 [CYC]).
* 114499664 [CYC] group activates CASP9.
* CASP9 activates CASP3.
* BAX activates 114499664 [CYC] group.
* FASLG activates FAS.
* FAS activates FADD.

Genes
* PIK3CA (114490993): LOW QUALITY PROTEIN: phosphatidylinositol 4,5-bisphosphate 3-kinase catalytic subunit alpha isoform [K00922; EC 2.7.1.153]
* PIK3CD (114497407): phosphatidylinositol 4,5-bisphosphate 3-kinase catalytic subunit delta isoform isoform X1 [K00922; EC 2.7.1.153]
* PIK3CB (114501452): phosphatidylinositol 4,5-bisphosphate 3-kinase catalytic subunit beta isoform isoform X1 [K00922; EC 2.7.1.153]
* CDK4 (114512697): cyclin-dependent kinase 4 [K02089; EC 2.7.11.22]
* CDK6 (114507954): cyclin-dependent kinase 6 [K02091; EC 2.7.11.22]
* CTNNB1 (114502148): catenin beta-1 [K02105]
* BAX (114510992): apoptosis regulator BAX isoform X1 [K02159]
* CALM1 (114492575): calmodulin-1 isoform X2 [K02183]
* 114492868: calmodulin-like protein 3 [K02183]
* CALML4 (114492882): calmodulin-like protein 4 isoform X5 [K02183]
* 114493421: calmodulin-like [K02183]
* CALML6 (114496832): calmodulin-like protein 6 isoform X1 [K02183]
* 114497344: calmodulin-1-like [K02183]
* CALM2 (114499227): calmodulin-2 [K02183]
* 114501791: calmodulin-alpha-like [K02183]
* CALM3 (114511152): calmodulin-3 [K02183]
* 114511912: calmodulin-1-like [K02183]
* 114513363: calmodulin-1-like [K02183]
* CASP3 (114508735): caspase-3 [K02187; EC 3.4.22.56]
* FADD (114489990): FAS-associated death domain protein [K02373]
* NFKB1 (114492465): nuclear factor NF-kappa-B p105 subunit isoform X3 [K02580]
* PIK3R3 (114496100): phosphatidylinositol 3-kinase regulatory subunit gamma isoform X1 [K02649]
* PIK3R1 (114501063): phosphatidylinositol 3-kinase regulatory subunit alpha isoform X1 [K02649]
* PIK3R2 (114502559): phosphatidylinositol 3-kinase regulatory subunit beta [K02649]
* PRKCA (114502829): protein kinase C alpha type [K02677; EC 2.7.11.13]
* HRAS (114499504): GTPase HRas isoform X2 [K02833]
* RIPK1 (114497608): receptor-interacting serine/threonine-protein kinase 1 isoform X1 [K02861; EC 2.7.11.1]
* GSK3B (114490568): glycogen synthase kinase-3 beta isoform X1 [K03083; EC 2.7.11.26]
* SOS2 (114493440): LOW QUALITY PROTEIN: son of sevenless homolog 2 [K03099]
* SOS1 (114499241): son of sevenless homolog 1 isoform X1 [K03099]
* TNF (114495334): tumor necrosis factor isoform X1 [K03156]
* TNFRSF1A (114514124): tumor necrosis factor receptor superfamily member 1A [K03158]
* TRADD (114488446): tumor necrosis factor receptor type 1-associated DEATH domain protein isoform X1 [K03171]
* TRAF2 (114504307): TNF receptor-associated factor 2 [K03173; EC 2.3.2.27]
* 114501910: C-C chemokine receptor type 1 [K04176]
* 114501929: C-C chemokine receptor type 1 [K04176]
* CCR3 (114501959): C-C chemokine receptor type 3 [K04178]
* 114501604: C-C chemokine receptor type 5 [K04180]
* CXCR4 (114494698): C-X-C chemokine receptor type 4 [K04189]
* PTGER2 (114492781): prostaglandin E receptor 2 [K04259]
* PTGER3 (114497256): prostaglandin E2 receptor EP3 subtype isoform X1 [K04260]
* PTGER4 (114501699): prostaglandin E receptor 4 [K04261]
* PRKACB (114496184): cAMP-dependent protein kinase catalytic subunit beta isoform X1 [K04345; EC 2.7.11.11]
* PRKACA (114502442): cAMP-dependent protein kinase catalytic subunit alpha isoform X1 [K04345; EC 2.7.11.11]
* GNA12 (114509149): guanine nucleotide-binding protein subunit alpha-12 [K04346]
* GNG12 (114497469): guanine nucleotide-binding protein G(I)/G(S)/G(O) subunit gamma-12 [K04347]
* GNG14 (114503935): putative guanine nucleotide-binding protein G(I)/G(S)/G(O) subunit gamma-14 isoform X2 [K04347]
* PPP3CA (114492341): serine/threonine-protein phosphatase 2B catalytic subunit alpha isoform isoform X1 [K04348; EC 3.1.3.16]
* PPP3CB (114497754): serine/threonine-protein phosphatase 2B catalytic subunit beta isoform isoform X4 [K04348; EC 3.1.3.16]
* PPP3CC (114503003): serine/threonine-protein phosphatase 2B catalytic subunit gamma isoform isoform X2 [K04348; EC 3.1.3.16]
* EGFR (114507607): epidermal growth factor receptor [K04361; EC 2.7.10.1]
* PDGFRA (114493180): platelet-derived growth factor receptor alpha isoform X2 [K04363; EC 2.7.10.1]
* GRB2 (114503433): growth factor receptor-bound protein 2 [K04364]
* RAF1 (114501905): RAF proto-oncogene serine/threonine-protein kinase [K04366; EC 2.7.11.1]
* MAP2K1 (114491735): dual specificity mitogen-activated protein kinase kinase 1 isoform X1 [K04368; EC 2.7.12.2]
* MAP2K2 (114503388): dual specificity mitogen-activated protein kinase kinase 2 [K04369; EC 2.7.12.2]
* MAPK3 (114496946): mitogen-activated protein kinase 3 [K04371; EC 2.7.11.24]
* MAPK1 (114510156): mitogen-activated protein kinase 1 [K04371; EC 2.7.11.24]
* ATF4 (114512782): cyclic AMP-dependent transcription factor ATF-4 [K04374]
* ELK1 (114504781): ETS domain-containing protein Elk-1 [K04375]
* MYC (114514698): myc proto-oncogene protein [K04377]
* IL1R1 (114499425): interleukin-1 receptor type 1 isoform X2 [K04386]
* FASLG (114512032): tumor necrosis factor ligand superfamily member 6 [K04389]
* FAS (114497076): tumor necrosis factor receptor superfamily member 6 [K04390]
* RAC1 (114509515): ras-related C3 botulinum toxin substrate 1 isoform X1 [K04392]
* CASP8 (114494575): caspase-8 isoform X1 [K04398; EC 3.4.22.61]
* CASP9 (114497767): caspase-9 [K04399; EC 3.4.22.62]
* MAP2K6 (114503069): dual specificity mitogen-activated protein kinase kinase 6 isoform X2 [K04433; EC 2.7.12.2]
* CRK (114502362): adapter molecule crk isoform X1 [K04438]
* CRKL (114509191): crk-like protein [K04438]
* MAPK14 (114493876): mitogen-activated protein kinase 14 isoform X1 [K04441; EC 2.7.11.24]
* MAPK13 (114493878): mitogen-activated protein kinase 13 isoform X2 [K04441; EC 2.7.11.24]
* MAPK12 (114513098): mitogen-activated protein kinase 12 [K04441; EC 2.7.11.24]
* MAPK11 (114513304): mitogen-activated protein kinase 11 isoform X2 [K04441; EC 2.7.11.24]
* NFATC1 (114506388): LOW QUALITY PROTEIN: nuclear factor of activated T-cells, cytoplasmic 1 [K04446]
* ATF2 (114495679): cyclic AMP-dependent transcription factor ATF-2 isoform X1 [K04450]
* TP53 (114515376): cellular tumor antigen p53 isoform X1 [K04451]
* AKT1 (114492688): RAC-alpha serine/threonine-protein kinase [K04456; EC 2.7.11.1]
* AKT2 (114510957): RAC-beta serine/threonine-protein kinase [K04456; EC 2.7.11.1]
* AKT3 (114512350): RAC-gamma serine/threonine-protein kinase [K04456; EC 2.7.11.1]
* CHUK (114496345): inhibitor of nuclear factor kappa-B kinase subunit alpha isoform X1 [K04467; EC 2.7.11.10]
* CCND1 (114500683): G1/S-specific cyclin-D1 [K04503]
* RHOA (114501483): transforming protein RhoA [K04513]
* 114502952: transforming protein RhoA-like [K04513]
* ROCK1 (114506701): rho-associated protein kinase 1 isoform X1 [K04514; EC 2.7.11.39]
* IL1B (114500536): interleukin-1 beta isoform X2 [K04519]
* GNAO1 (114488237): guanine nucleotide-binding protein G(o) subunit alpha isoform X1 [K04534]
* GNB1 (114497196): guanine nucleotide-binding protein G(I)/G(S)/G(T) subunit beta-1 [K04536]
* GNB2 (114496264): guanine nucleotide-binding protein G(I)/G(S)/G(T) subunit beta-2 isoform X1 [K04537]
* GNB4 (114490635): guanine nucleotide-binding protein subunit beta-4 [K04538]
* GNB5 (114492968): guanine nucleotide-binding protein subunit beta-5 isoform X2 [K04539]
* GNG3 (114499738): guanine nucleotide-binding protein G(I)/G(S)/G(O) subunit gamma-3 [K04540]
* GNG4 (114512408): guanine nucleotide-binding protein G(I)/G(S)/G(O) subunit gamma-4 [K04541]
* 114491310: guanine nucleotide-binding protein G(I)/G(S)/G(O) subunit gamma-5-like [K04542]
* GNG5 (114497279): guanine nucleotide-binding protein G(I)/G(S)/G(O) subunit gamma-5 [K04542]
* 114503330: guanine nucleotide-binding protein G(I)/G(S)/G(O) subunit gamma-5-like [K04542]
* 114503354: guanine nucleotide-binding protein G(I)/G(S)/G(O) subunit gamma-5-like [K04542]
* 114509205: guanine nucleotide-binding protein G(I)/G(S)/G(O) subunit gamma-5-like [K04542]
* GNG7 (114504035): guanine nucleotide-binding protein G(I)/G(S)/G(O) subunit gamma-7 [K04543]
* GNG8 (114511666): guanine nucleotide-binding protein G(I)/G(S)/G(O) subunit gamma-8 [K04544]
* GNG10 (114510782): guanine nucleotide-binding protein G(I)/G(S)/G(O) subunit gamma-10 [K04545]
* 118501090: guanine nucleotide-binding protein G(I)/G(S)/G(O) subunit gamma-10 [K04545]
* GNG11 (114507650): guanine nucleotide-binding protein G(I)/G(S)/G(O) subunit gamma-11 [K04546]
* GNG13 (114498108): guanine nucleotide-binding protein G(I)/G(S)/G(O) subunit gamma-13 [K04547]
* GNGT1 (114508174): guanine nucleotide-binding protein G(T) subunit gamma-T1 [K04548]
* GNGT2 (114504102): guanine nucleotide-binding protein G(I)/G(S)/G(O) subunit gamma-T2 [K04549]
* GNAI3 (114488966): guanine nucleotide-binding protein G(i) subunit alpha [K04630]
* GNAI2 (114501423): guanine nucleotide-binding protein G(i) subunit alpha-2 [K04630]
* GNAI1 (114507572): guanine nucleotide-binding protein G(i) subunit alpha-1 [K04630]
* 114506244: guanine nucleotide-binding protein G(s) subunit alpha isoform X1 [K04632]
* 114507035: neuroendocrine secretory protein 55-like [K04632]
* GNAQ (114508313): LOW QUALITY PROTEIN: guanine nucleotide-binding protein G(q) subunit alpha [K04634]
* GNA11 (114502886): guanine nucleotide-binding protein subunit alpha-11 [K04635]
* GNA13 (114502354): guanine nucleotide-binding protein subunit alpha-13 [K04639]
* SP1 (114513239): transcription factor Sp1 [K04684]
* RPS6KB2 (114499422): ribosomal protein S6 kinase beta-2 [K04688; EC 2.7.11.1]
* RPS6KB1 (114502684): ribosomal protein S6 kinase beta-1 isoform X1 [K04688; EC 2.7.11.1]
* STAT3 (114502756): signal transducer and activator of transcription 3 isoform X1 [K04692]
* BID (114508724): BH3-interacting domain death agonist [K04726]
* NFKBIA (114492937): NF-kappa-B inhibitor alpha [K04734]
* RELA (114499888): transcription factor p65 [K04735]
* ITPR1 (114501461): LOW QUALITY PROTEIN: inositol 1,4,5-trisphosphate receptor type 1 [K04958]
* ITPR2 (114513086): inositol 1,4,5-trisphosphate receptor type 2 isoform X1 [K04959]
* ITPR3 (114493819): inositol 1,4,5-trisphosphate receptor type 3 isoform X2 [K04960]
* CXCR2 (114494636): C-X-C chemokine receptor type 2 [K05050]
* IL6R (114489094): interleukin-6 receptor subunit alpha isoform X1 [K05055]
* IL10RA (114500775): interleukin-10 receptor subunit alpha isoform X2 [K05134]
* IL10RB (114490059): interleukin-10 receptor subunit beta [K05135]
* IL6 (114508090): interleukin-6 isoform X1 [K05405]
* 114502361: C-C motif chemokine 3 [K05408]
* 114503560: C-C motif chemokine 3 [K05408]
* 114503979: C-C motif chemokine 3 [K05408]
* 114504229: C-C motif chemokine 3 [K05408]
* TBK1 (114513223): LOW QUALITY PROTEIN: serine/threonine-protein kinase TBK1 [K05410; EC 2.7.11.10]
* IRF3 (114511489): interferon regulatory factor 3 [K05411]
* 114490401: interferon alpha [K05414]
* 114490854: interferon alpha [K05414]
* 114502765: interferon alpha [K05414]
* 114502773: interferon alpha [K05414]
* 114503306: interferon alpha [K05414]
* IFNB1 (114512515): interferon beta [K05415]
* VEGFA (114494974): vascular endothelial growth factor A [K05448]
* CX3CL1 (114488298): fractalkine [K05508]
* TAP1 (114494744): antigen peptide transporter 1 isoform X1 [K05653; EC 7.4.2.14]
* TAP2 (114494714): antigen peptide transporter 2 isoform X2 [K05654; EC 7.4.2.14]
* SRC (114506489): proto-oncogene tyrosine-protein kinase Src isoform X1 [K05704; EC 2.7.10.2]
* PTK2 (114514474): focal adhesion kinase 1 isoform X9 [K05725; EC 2.7.10.2]
* BCAR1 (114488127): breast cancer anti-estrogen resistance protein 1 isoform X4 [K05726]
* PXN (114509620): paxillin isoform X1 [K05760]
* PLCB2 (114492321): 1-phosphatidylinositol 4,5-bisphosphate phosphodiesterase beta-2 [K05858; EC 3.1.4.11]
* PLCB3 (114499423): 1-phosphatidylinositol 4,5-bisphosphate phosphodiesterase beta-3 [K05858; EC 3.1.4.11]
* PLCB1 (114506463): 1-phosphatidylinositol 4,5-bisphosphate phosphodiesterase beta-1 isoform X1 [K05858; EC 3.1.4.11]
* PLCB4 (114506992): 1-phosphatidylinositol 4,5-bisphosphate phosphodiesterase beta-4 isoform X2 [K05858; EC 3.1.4.11]
* CREB1 (114495167): cyclic AMP-responsive element-binding protein 1 isoform X1 [K05870]
* PTK2B (114502461): protein-tyrosine kinase 2-beta isoform X1 [K05871; EC 2.7.10.2]
* PPP3R1 (114498589): calcineurin subunit B type 1 isoform X1 [K06268]
* PPP3R2 (114512239): calcineurin subunit B type 2 [K06268]
* ITGAV (114493963): integrin alpha-V isoform X1 [K06487]
* ITGB3 (114504197): integrin beta-3 [K06493]
* RB1 (114508470): LOW QUALITY PROTEIN: retinoblastoma-associated protein [K06618]
* E2F3 (114496340): transcription factor E2F3 isoform X1 [K06620]
* CDKN1A (114494317): cyclin-dependent kinase inhibitor 1 [K06625]
* MDM2 (114513642): E3 ubiquitin-protein ligase Mdm2 isoform X1 [K06643; EC 2.3.2.27]
* 114489982: class I histocompatibility antigen, Gogo-B*0101 alpha chain-like isoform X1 [K06751]
* 114490215: patr class I histocompatibility antigen, A-126 alpha chain-like isoform X1 [K06751]
* 114493833: patr class I histocompatibility antigen, A-126 alpha chain-like isoform X1 [K06751]
* 114493857: patr class I histocompatibility antigen, A-2 alpha chain-like isoform X2 [K06751]
* 114493871: patr class I histocompatibility antigen, A-126 alpha chain-like [K06751]
* 114493931: patr class I histocompatibility antigen, A-126 alpha chain-like isoform X1 [K06751]
* 114493932: patr class I histocompatibility antigen, A-126 alpha chain-like isoform X1 [K06751]
* 114494996: class I histocompatibility antigen, Gogo-OKO alpha chain-like isoform X2 [K06751]
* 114509744: BOLA class I histocompatibility antigen, alpha chain BL3-7-like [K06751]
* 114510722: class I histocompatibility antigen, Gogo-B*0102 alpha chain-like [K06751]
* 114510724: class I histocompatibility antigen, Gogo-C*0202 alpha chain-like [K06751]
* 114510729: HLA class I histocompatibility antigen, alpha chain F-like isoform X2 [K06751]
* 114510738: popy class I histocompatibility antigen, alpha chain E-like [K06751]
* 114510739: patr class I histocompatibility antigen, A-2 alpha chain-like [K06751]
* 114510746: patr class I histocompatibility antigen, A-2 alpha chain-like isoform X2 [K06751]
* 114510749: patr class I histocompatibility antigen, A-2 alpha chain-like [K06751]
* 114510755: patr class I histocompatibility antigen, A-2 alpha chain-like [K06751]
* 114510758: patr class I histocompatibility antigen, A-2 alpha chain-like [K06751]
* 114510761: LOW QUALITY PROTEIN: class I histocompatibility antigen, Gogo-B*0201 alpha chain-like [K06751]
* 114510764: patr class I histocompatibility antigen, A-2 alpha chain-like [K06751]
* 114510766: HLA class I histocompatibility antigen, alpha chain F-like [K06751]
* 114510783: patr class I histocompatibility antigen, A-126 alpha chain-like [K06751]
* 114510788: patr class I histocompatibility antigen, A-2 alpha chain-like [K06751]
* 114510832: patr class I histocompatibility antigen, A-126 alpha chain-like [K06751]
* 114510833: patr class I histocompatibility antigen, A-2 alpha chain-like [K06751]
* 114510835: patr class I histocompatibility antigen, A-126 alpha chain-like isoform X2 [K06751]
* 114510837: HLA class I histocompatibility antigen, alpha chain G-like [K06751]
* 114510838: HLA class I histocompatibility antigen, alpha chain G-like [K06751]
* 114510840: patr class I histocompatibility antigen, A-2 alpha chain-like isoform X2 [K06751]
* 114510842: patr class I histocompatibility antigen, A-2 alpha chain-like [K06751]
* 114510843: LOW QUALITY PROTEIN: patr class I histocompatibility antigen, alpha chain E-like [K06751]
* 114510844: patr class I histocompatibility antigen, A-2 alpha chain-like [K06751]
* 114510850: patr class I histocompatibility antigen, A-2 alpha chain-like isoform X1 [K06751]
* 114510923: patr class I histocompatibility antigen, alpha chain E-like isoform X1 [K06751]
* 114510968: patr class I histocompatibility antigen, A-2 alpha chain-like [K06751]
* MTOR (114496034): serine/threonine-protein kinase mTOR [K07203; EC 2.7.11.1]
* EIF4EBP1 (114508926): eukaryotic translation initiation factor 4E-binding protein 1 [K07205]
* TSC1 (114502990): LOW QUALITY PROTEIN: hamartin [K07206]
* TSC2 (114509258): tuberin isoform X7 [K07207]
* RHEB (114507715): GTP-binding protein Rheb [K07208]
* IKBKB (114508493): inhibitor of nuclear factor kappa-B kinase subunit beta isoform X1 [K07209; EC 2.7.11.10]
* IKBKG (114504586): NF-kappa-B essential modulator isoform X1 [K07210]
* ARHGEF12 (114498755): rho guanine nucleotide exchange factor 12 isoform X1 [K07532]
* GNB3 (114512641): guanine nucleotide-binding protein G(I)/G(S)/G(T) subunit beta-3 [K07825]
* GNG2 (114492498): guanine nucleotide-binding protein G(I)/G(S)/G(O) subunit gamma-2 [K07826]
* KRAS (114512682): GTPase KRas isoform X1 [K07827]
* NRAS (114489186): GTPase NRas [K07828]
* RAC2 (114513229): ras-related C3 botulinum toxin substrate 2 [K07860]
* RAC3 (114503040): ras-related C3 botulinum toxin substrate 3 isoform X1 [K07861]
* 114490247: adenylate cyclase type 1 [K08041; EC 4.6.1.1]
* ADCY2 (114508056): adenylate cyclase type 2 [K08042; EC 4.6.1.1]
* ADCY3 (114500049): adenylate cyclase type 3 isoform X1 [K08043; EC 4.6.1.1]
* ADCY4 (114492860): adenylate cyclase type 4 [K08044; EC 4.6.1.1]
* ADCY5 (114490544): adenylate cyclase type 5 [K08045; EC 4.6.1.1]
* ADCY6 (114512738): adenylate cyclase type 6 [K08046; EC 4.6.1.1]
* ADCY7 (114488191): adenylate cyclase type 7 isoform X1 [K08047; EC 4.6.1.1]
* ADCY8 (114514654): adenylate cyclase type 8 isoform X1 [K08048; EC 4.6.1.1]
* 114503776: adenylate cyclase type 9-like [K08049; EC 4.6.1.1]
* ADCY9 (114505902): adenylate cyclase type 9 [K08049; EC 4.6.1.1]
* B2M (114493432): beta-2-microglobulin [K08055]
* PDIA3 (114491605): protein disulfide-isomerase A3 [K08056; EC 5.3.4.1]
* CALR (114502714): calreticulin [K08057]
* TAPBP (114493978): TAP binding protein (tapasin) [K08058]
* 114499664: cytochrome c-like [K08738]
* 114506519: cytochrome c-like [K08738]
* 114506811: cytochrome c-like [K08738]
* 114508100: cytochrome c [K08738]
* CREB5 (114508223): cyclic AMP-responsive element-binding protein 5 isoform X2 [K09047]
* CREB3L4 (114488748): cyclic AMP-responsive element-binding protein 3-like protein 4 [K09048]
* CREB3L1 (114499717): cyclic AMP-responsive element-binding protein 3-like protein 1 isoform X2 [K09048]
* CREB3L3 (114503508): cyclic AMP-responsive element-binding protein 3-like protein 3 isoform X1 [K09048]
* CREB3L2 (114508155): cyclic AMP-responsive element-binding protein 3-like protein 2 isoform X1 [K09048]
* CREB3 (114509629): cyclic AMP-responsive element-binding protein 3 isoform X3 [K09048]
* ATF6B (114495166): cyclic AMP-dependent transcription factor ATF-6 beta isoform X2 [K09049]
* E2F2 (114496714): transcription factor E2F2 [K09389]
* TRAF5 (114511917): TNF receptor-associated factor 5 isoform X2 [K09849]
* CXCL8 (114493304): interleukin-8 [K10030]
* 118499766: interleukin 8 [K10030]
* CXCL12 (114496379): stromal cell-derived factor 1 isoform X1 [K10031]
* JAK1 (114498103): tyrosine-protein kinase JAK1 [K11217; EC 2.7.10.2]
* PTGS2 (114511915): prostaglandin G/H synthase 2 [K11987; EC 1.14.99.1]
* ARHGEF1 (114511610): rho guanine nucleotide exchange factor 1 isoform X1 [K12330]
* ARHGEF11 (114489246): Rho guanine nucleotide exchange factor 11 [K12331]
* CCL5 (114504281): C-C motif chemokine 5 [K12499]
* STING1 (114509793): stimulator of interferon genes protein isoform X1 [K12654]
* 114503455: C-C motif chemokine 4 [K12964]
* 114503501: C-C motif chemokine 4 [K12964]
* BAK1 (114494928): LOW QUALITY PROTEIN: bcl-2 homologous antagonist/killer [K14021]
* 114503562: C-C motif chemokine 2 [K14624]
* AKAP13 (114488504): A-kinase anchor protein 13 [K16529]
* NFATC2 (114506923): nuclear factor of activated T-cells, cytoplasmic 2 isoform X2 [K17332]
* NFATC3 (114488255): nuclear factor of activated T-cells, cytoplasmic 3 isoform X1 [K17333]
* NFATC4 (114491690): nuclear factor of activated T-cells, cytoplasmic 4 [K17334]
* ROCK2 (114498743): rho-associated protein kinase 2 isoform X1 [K17388; EC 2.7.11.39]
* E2F1 (114506109): transcription factor E2F1 [K17454]
* CGAS (114495020): cyclic GMP-AMP synthase isoform X1 [K17834; EC 2.7.7.86]
* PRKCB (114494685): LOW QUALITY PROTEIN: protein kinase C beta type [K19662; EC 2.7.11.13]
* PRKCG (114511158): protein kinase C gamma type [K19663; EC 2.7.11.13]
* TAPBPL (114513910): tapasin-related protein [K28445]

This pathway is Human cytomegalovirus infection - Phyllostomus discolor (pale spear-nosed bat).
KEGG pathway pdic05163
Class: Human Diseases > Infectious disease: viral

Human cytomegalovirus (HCMV) is an enveloped, double-stranded DNA virus that is a member of beta-herpesvirus family. HCMV is best known for causing significant morbidity and mortality in immunocompromised populations. As with other herpesviruses, HCMV gB and gH/gL envelope glycoproteins are essential for virus entry. HCMV gB could activate the PDGFRA, and induce activation of the oncogenic PI3-K/AKT pathway. Though it is unlikely that HCMV by itself can act as an oncogenic factor, HCMV may have an oncomodulatory role, to catalyze an oncogenic process that has already been initiated. US28, one of the four HCMV-encoded vGPCRs (US27, US28, UL33 and UL78), also has a specific role in the oncomodulatory properties. In addition, HCMV has developed numerous mechanisms for manipulating the host immune system. The virally encoded US2, US3, US6 and US11 gene products all interfere with major histocompatibility complex (MHC) class I antigen presentation. HCMV encodes several immediate early (IE) antiapoptotic proteins (IE1, IE2, vMIA and vICA). These proteins might avoid immune clearance of infected tumor cells by cytotoxic lymphocytes and NK cells.
